L484_023424 targets
Morus notabilis, PlantRegMap

Method: promoter scan with the factor's binding motif, no further support

Genes with the motif in their promoter (247):
Cytochrome, L484_000026, L484_000072, L484_000277, L484_000352, L484_000392, L484_000651, L484_000706, L484_000738, L484_000759, L484_000892, L484_000902, L484_000904, L484_000993, L484_000995, L484_001316, L484_001327, L484_001475, L484_001513, L484_001595, L484_001724, L484_001737, L484_001845, L484_001909, L484_002292,
L484_002358, L484_002487, L484_002526, L484_002528, L484_002550, L484_002631, L484_002673, L484_003031, L484_003077, L484_003198, L484_003272, L484_003392, L484_003449, L484_003460, L484_003674, L484_003758, L484_003971, L484_003983, L484_004009, L484_004026, L484_004117, L484_004230, L484_004231, L484_004572, L484_004648,
L484_004657, L484_005343, L484_005465, L484_005472, L484_005800, L484_006002, L484_006122, L484_006159, L484_006340, L484_006568, L484_006619, L484_006684, L484_006846, L484_006915, L484_007024, L484_007124, L484_007151, L484_007287, L484_007346, L484_007529, L484_007615, L484_007616, L484_007712, L484_007725, L484_007942,
L484_008028, L484_008137, L484_008195, L484_008257, L484_008709, L484_008758, L484_008790, L484_009054, L484_009070, L484_009071, L484_009125, L484_009261, L484_009363, L484_009548, L484_009806, L484_009935, L484_009951, L484_010008, L484_010161, L484_010197, L484_010339, L484_010347, L484_010549, L484_010894, L484_010895,
L484_010930, L484_011095, L484_011423, L484_011425, L484_011443, L484_011469, L484_011532, L484_011542, L484_011659, L484_011677, L484_011743, L484_011816, L484_011821, L484_011962, L484_012178, L484_012269, L484_012353, L484_012415, L484_012577, L484_012804, L484_013137, L484_013143, L484_013225, L484_013486, L484_013760,
L484_013807, L484_013980, L484_014056, L484_014132, L484_014203, L484_014235, L484_014511, L484_014746, L484_014967, L484_015067, L484_015094, L484_015263, L484_015379, L484_015660, L484_015845, L484_016019, L484_016036, L484_016048, L484_016384, L484_016452, L484_016457, L484_016459, L484_016677, L484_017277, L484_017324,
L484_017796, L484_017797, L484_017820, L484_018015, L484_018041, L484_018125, L484_018200, L484_018591, L484_018648, L484_018752, L484_018821, L484_018873, L484_018987, L484_019080, L484_019286, L484_019423, L484_019433, L484_019525, L484_019592, L484_019593, L484_019711, L484_019760, L484_019914, L484_020012, L484_020062,
L484_020230, L484_020505, L484_020515, L484_020534, L484_020597, L484_020681, L484_020763, L484_021172, L484_021182, L484_021674, L484_021744, L484_021747, L484_021822, L484_021877, L484_022411, L484_022522, L484_022577, L484_022649, L484_022664, L484_022845, L484_023083, L484_023104, L484_023251, L484_023282, L484_023835,
L484_024225, L484_024229, L484_024664, L484_024743, L484_024891, L484_024914, L484_024951, L484_024993, L484_025030, L484_025275, L484_025279, L484_025296, L484_025341, L484_025342, L484_025410, L484_025411, L484_025424, L484_025747, L484_025805, L484_025982, L484_026094, L484_026242, L484_026320, L484_026493, L484_026576,
L484_026601, L484_026691, L484_026872, L484_027030, L484_027034, L484_027035, L484_027039, L484_027134, L484_027218, L484_027519, L484_027520, L484_027564, L484_027565, L484_027694, L484_027813, L484_027843, L484_027894, L484_027907, L484_028004, L484_028058, L484_028073, Salutaridinol
